Tetrahydrofolate interconversion in Quadrisphaera granulorum

Class: One-carbon metabolism. Proteins placed by automatic annotation (unreviewed entries).

Member: glycine hydroxymethyltransferase (EC 2.1.2.1). Genes: glyA (BXY45_10813, A0A316A849), glyA (BXY45_1037, A0A316AD47)
  (6R)-5,10-methylene-5,6,7,8-tetrahydrofolate + glycine + H2O = (6S)-5,6,7,8-tetrahydrofolate + L-serine [RHEA:15481]
Member: methylenetetrahydrofolate reductase (NADH) (EC 1.5.1.54); methylenetetrahydrofolate reductase [NAD(P)H] (EC 1.5.1.20). Genes: BXY45_10970 (A0A316A9W3)
  (6S)-5-methyl-5,6,7,8-tetrahydrofolate + NAD(+) = (6R)-5,10-methylene-5,6,7,8-tetrahydrofolate + NADH + H(+) [RHEA:19821]
Member: methylenetetrahydrofolate dehydrogenase (NADP(+)) (EC 1.5.1.5); methenyltetrahydrofolate cyclohydrolase (EC 3.5.4.9). Genes: folD (BXY45_10770, A0A316ABX5)
  (6R)-5,10-methylene-5,6,7,8-tetrahydrofolate + NADP(+) = (6R)-5,10-methenyltetrahydrofolate + NADPH [RHEA:22812]
  (6R)-5,10-methenyltetrahydrofolate + H2O = (6R)-10-formyltetrahydrofolate + H(+) [RHEA:23700]
Member: methenyltetrahydrofolate cyclohydrolase (EC 3.5.4.9); methylenetetrahydrofolate dehydrogenase (NADP(+)) (EC 1.5.1.5). Genes: folD (BXY45_10810, A0A316A8Z2)
  (6R)-5,10-methenyltetrahydrofolate + H2O = (6R)-10-formyltetrahydrofolate + H(+) [RHEA:23700]
  (6R)-5,10-methylene-5,6,7,8-tetrahydrofolate + NADP(+) = (6R)-5,10-methenyltetrahydrofolate + NADPH [RHEA:22812]
Other members. Genes: BXY45_10971 (A0A316A988), BXY45_10784 (A0A316AAZ2)
